# Pyrimidine metabolism - Penicillium rubens
KEGG pathway pcs00240
Organism: Penicillium rubens (Eukaryotes > Fungi > Ascomycetes > Eurotiomycetes)
The steps and any description are KEGG's general ones. This genome's genes are matched to them by orthology.
Class: Metabolism > Nucleotide metabolism

Pyrimidine deoxyribonucleotide biosynthesis, UDP => dTTP (module M00938, complete in this genome)
Step 1: UDP => dUDP. dUDP + Thioredoxin disulfide + H2O <=> Thioredoxin + UDP (R02018, EC 1.17.4.1). Catalysed by ribonucleoside-diphosphate reductase subunit M1: N7525_004568; ribonucleoside-diphosphate reductase subunit M2: N7525_007223.
Step 2: dUDP <=> dUTP. ATP + dUDP <=> ADP + dUTP (R02331, EC 2.7.4.6). Catalysed by nucleoside-diphosphate kinase: N7525_008120.
Step 3: dUTP => dUMP. dUTP + H2O <=> dUMP + Diphosphate (R02100, EC 3.6.1.23). Catalysed by dUTP diphosphatase: N7525_006485.
Step 4: dUMP => dTMP. dUMP + 5,10-Methylenetetrahydrofolate <=> Dihydrofolate + dTMP (R02101, EC 2.1.1.45). Catalysed by thymidylate synthase: N7525_003519.
Step 5: dTMP => dTDP. ATP + dTMP <=> ADP + dTDP (R02094, EC 2.7.4.9). Catalysed by dTMP kinase: N7525_008125.
Step 6: dTDP <=> dTTP. ATP + dTDP <=> ADP + dTTP (R02093, EC 2.7.4.6). Catalysed by nucleoside-diphosphate kinase: N7525_008120.

Pyrimidine ribonucleotide biosynthesis, UMP => UDP/UTP,CDP/CTP (module M00052, complete in this genome)
Step 1: UMP <=> UDP. ATP + UMP <=> ADP + UDP (R00158, EC 2.7.4.14). Catalysed by UMP-CMP kinase: N7525_006972.
Step 2: UDP <=> UTP. ATP + UDP <=> ADP + UTP (R00156, EC 2.7.4.6). Catalysed by nucleoside-diphosphate kinase: N7525_008120.
Step 3: UTP => CTP. ATP + UTP + Ammonia <=> ADP + Orthophosphate + CTP (R00571, EC 6.3.4.2). Catalysed by CTP synthase: N7525_003456, N7525_009621. Alternatively: ATP + UTP + L-Glutamine + H2O <=> ADP + Orthophosphate + CTP + L-Glutamate (R00573, EC 6.3.4.2). Catalysed by CTP synthase: N7525_003456, N7525_009621.
Step 4: CTP <=> CDP. ATP + CDP <=> ADP + CTP (R00570, EC 2.7.4.6). Catalysed by nucleoside-diphosphate kinase: N7525_008120.

Deoxyribonucleotide biosynthesis, ADP/GDP/CDP/UDP => dATP/dGTP/dCTP/dUTP (module M00053, complete in this genome)
Step 1: ADP => dADP. dADP + Thioredoxin disulfide + H2O <=> Thioredoxin + ADP (R02017, EC 1.17.4.1). Catalysed by ribonucleoside-diphosphate reductase subunit M1: N7525_004568; ribonucleoside-diphosphate reductase subunit M2: N7525_007223.
Step 2: dADP => dATP. ATP + dADP <=> ADP + dATP (R01137, EC 2.7.4.6). Catalysed by nucleoside-diphosphate kinase: N7525_008120.
Step 3: New starting compound: GDP => dGDP. dGDP + Thioredoxin disulfide + H2O <=> GDP + Thioredoxin (R02019, EC 1.17.4.1). Catalysed by ribonucleoside-diphosphate reductase subunit M1: N7525_004568; ribonucleoside-diphosphate reductase subunit M2: N7525_007223.
Step 4: dGDP => dGTP. ATP + dGDP <=> ADP + dGTP (R01857, EC 2.7.4.6). Catalysed by nucleoside-diphosphate kinase: N7525_008120.
Step 5: New starting compound: CDP => dCDP. dCDP + Thioredoxin disulfide + H2O <=> Thioredoxin + CDP (R02024, EC 1.17.4.1). Catalysed by ribonucleoside-diphosphate reductase subunit M1: N7525_004568; ribonucleoside-diphosphate reductase subunit M2: N7525_007223.
Step 6: dCDP <=> dCTP. ATP + dCDP <=> ADP + dCTP (R02326, EC 2.7.4.6). Catalysed by nucleoside-diphosphate kinase: N7525_008120.
Step 7: New starting compound: UDP => dUDP. Reaction R02018 (N7525_004568, N7525_007223), as in step 1 of module M00938.
Step 8: dUDP <=> dUTP. Reaction R02331 (N7525_008120), as in step 2 of module M00938.

De novo pyrimidine biosynthesis, glutamine (+ PRPP) => UMP (module M00051, partly present)
Step 1: L-Glutamine => Carbamoyl phosphate. 2 ATP + L-Glutamine + HCO3- + H2O <=> 2 ADP + Orthophosphate + L-Glutamate + Carbamoyl phosphate (R00575, EC 6.3.5.5). Catalysed by carbamoyl-phosphate synthase large subunit: N7525_004352; carbamoyl-phosphate synthase small subunit: N7525_008314; carbamoyl-phosphate synthase / aspartate carbamoyltransferase: N7525_006351.
Step 2: Carbamoyl phosphate => N-Carbamoyl-L-aspartate. Carbamoyl phosphate + L-Aspartate <=> Orthophosphate + N-Carbamoyl-L-aspartate (R01397, EC 2.1.3.2). Catalysed by carbamoyl-phosphate synthase / aspartate carbamoyltransferase: N7525_006351.
Step 3: N-Carbamoyl-L-aspartate <=> (S)-Dihydroorotate. (S)-Dihydroorotate + H2O <=> N-Carbamoyl-L-aspartate (R01993, EC 3.5.2.3). Catalysed by dihydroorotase: N7525_010155.
Step 4: (S)-Dihydroorotate <=> Orotate. (S)-Dihydroorotate + Quinone <=> Orotate + Hydroquinone (R01868, EC 1.3.5.2). Catalysed by dihydroorotate dehydrogenase: N7525_004233.
Step 5: Orotate + 5-Phospho-alpha-D-ribose 1-diphosphate <=> Orotidine 5'-phosphate. Orotidine 5'-phosphate + Diphosphate <=> Orotate + 5-Phospho-alpha-D-ribose 1-diphosphate (R01870, EC 2.4.2.10). Catalysed by orotate phosphoribosyltransferase: N7525_009991.
Step 6: Orotidine 5'-phosphate => UMP. Reaction R00965. No gene is listed for this step.

Further reactions
5,6-Dihydrouracil <=> 3-Ureidopropionate. 5,6-Dihydrouracil + H2O <=> 3-Ureidopropionate (R02269, EC 3.5.2.2). Catalysed by dihydropyrimidinase: N7525_004299.
(R)-5,6-Dihydrothymine <=> (R)-3-Ureidoisobutyrate. (R)-5,6-Dihydrothymine + H2O <=> (R)-3-Ureidoisobutyrate (R03055, EC 3.5.2.2). Catalysed by dihydropyrimidinase: N7525_004299.
3-Oxopropanoate => 3-Hydroxypropanoate. 3-Hydroxypropanoate + NADP+ <=> 3-Oxopropanoate + NADPH + H+ (R09289, EC 1.1.1.-). Catalysed by 3-hydroxy acid dehydrogenase / malonic semialdehyde reductase: N7525_007066.
Uracil => UMP. UMP + Diphosphate <=> Uracil + 5-Phospho-alpha-D-ribose 1-diphosphate (R00966, EC 2.4.2.9). Catalysed by uracil phosphoribosyltransferase: N7525_006698, N7525_008509.
Uridine => UMP. ATP + Uridine <=> ADP + UMP (R00964, EC 2.7.1.48). Catalysed by uridine kinase: N7525_005332.
Uracil <=> Pseudouridine 5'-phosphate. Uracil + D-Ribose 5-phosphate <=> Pseudouridine 5'-phosphate + H2O (R01055, EC 4.2.1.70). Catalysed by pseudouridylate synthase / pseudouridine kinase: N7525_005379.
Uridine => UMP. UTP + Uridine <=> UDP + UMP (R00967). Catalysed by uridine kinase: N7525_005332.
Uridine => UMP. GTP + Uridine <=> GDP + UMP (R00968, EC 2.7.1.48). Catalysed by uridine kinase: N7525_005332.
Uridine => UMP. ITP + Uridine <=> IDP + UMP (R00970). Catalysed by uridine kinase: N7525_005332.
Uridine => Uracil. Uridine + H2O <=> Uracil + D-Ribose (R01080, EC 3.2.2.3). Catalysed by uridine nucleosidase: N7525_000764.
Uridine => UMP. dGTP + Uridine <=> dGDP + UMP (R01880). Catalysed by uridine kinase: N7525_005332.
Uridine => UMP. dTTP + Uridine <=> dTDP + UMP (R02097). Catalysed by uridine kinase: N7525_005332.
Uridine => UMP. dCTP + Uridine <=> dCDP + UMP (R02327). Catalysed by uridine kinase: N7525_005332.
Uridine => UMP. dUTP + Uridine <=> dUDP + UMP (R02332). Catalysed by uridine kinase: N7525_005332.
UDP => UMP. UDP + H2O <=> UMP + Orthophosphate (R00155, EC 3.6.1.5). Catalysed by Golgi apyrase: N7525_007685.
dUMP => dUDP. ATP + dUMP <=> ADP + dUDP (R02098, EC 2.7.4.9). Catalysed by dTMP kinase: N7525_008125.
dUMP => Deoxyuridine. dUMP + H2O <=> Deoxyuridine + Orthophosphate (R02102, EC 3.1.3.89). Catalysed by 5'-deoxynucleotidase: N7525_002272, N7525_009754.
dTMP => Thymidine. dTMP + H2O <=> Thymidine + Orthophosphate (R01569, EC 3.1.3.89). Catalysed by 5'-deoxynucleotidase: N7525_002272, N7525_009754.
dTDP => dTMP. dTDP + H2O <=> dTMP + Orthophosphate (R02092, EC 3.6.1.5). Catalysed by Golgi apyrase: N7525_007685.
dTTP => dTDP. dTTP + H2O <=> dTDP + Orthophosphate (R02095, EC 3.6.1.5). Catalysed by Golgi apyrase: N7525_007685.
UTP => UDP. UTP + H2O <=> UDP + Orthophosphate (R00159, EC 3.6.1.5). Catalysed by Golgi apyrase: N7525_007685.
Cytosine => Uracil. Cytosine + H2O <=> Uracil + Ammonia (R00974, EC 3.5.4.1). Catalysed by cytosine/creatinine deaminase: N7525_010742.
Cytidine => CMP. ATP + Cytidine <=> ADP + CMP (R00513, EC 2.7.1.48). Catalysed by uridine kinase: N7525_005332.
Cytidine => CMP. UTP + Cytidine <=> UDP + CMP (R00516). Catalysed by uridine kinase: N7525_005332.
CMP <=> CDP. ATP + CMP <=> ADP + CDP (R00512, EC 2.7.4.14). Catalysed by UMP-CMP kinase: N7525_006972.
CDP => CMP. CDP + H2O <=> CMP + Orthophosphate (R00514, EC 3.6.1.5). Catalysed by Golgi apyrase: N7525_007685.
dCMP => dUMP. dCMP + H2O <=> dUMP + Ammonia (R01663, EC 3.5.4.12). Catalysed by dCMP deaminase: N7525_007718.
dCMP => Deoxycytidine. dCMP + H2O <=> Deoxycytidine + Orthophosphate (R01664, EC 3.1.3.89). Catalysed by 5'-deoxynucleotidase: N7525_002272, N7525_009754.
dCMP <=> dCDP. ATP + dCMP <=> ADP + dCDP (R01665, EC 2.7.4.14). Catalysed by UMP-CMP kinase: N7525_006972.
2'-Deoxy-5-hydroxymethylcytidine-5'-diphosphate => 2'-Deoxy-5-hydroxymethylcytidine-5'-triphosphate. 2'-Deoxy-5-hydroxymethylcytidine-5'-diphosphate + ATP <=> 2'-Deoxy-5-hydroxymethylcytidine-5'-triphosphate + ADP (R00139, EC 2.7.4.6). Catalysed by nucleoside-diphosphate kinase: N7525_008120.
Deoxycytidine => Deoxyuridine. Deoxycytidine + H2O <=> Deoxyuridine + Ammonia (R02485, EC 3.5.4.5). Catalysed by cytidine deaminase: N7525_011529.
Cytidine => CMP. GTP + Cytidine <=> GDP + CMP (R00517, EC 2.7.1.48). Catalysed by uridine kinase: N7525_005332.
Cytidine => CMP. dATP + Cytidine <=> dADP + CMP (R01548). Catalysed by uridine kinase: N7525_005332.
Cytidine => Uridine. Cytidine + H2O <=> Uridine + Ammonia (R01878, EC 3.5.4.5). Catalysed by cytidine deaminase: N7525_011529.
Cytidine => CMP. dGTP + Cytidine <=> dGDP + CMP (R02091). Catalysed by uridine kinase: N7525_005332.
Cytidine => CMP. dCTP + Cytidine <=> dCDP + CMP (R02371). Catalysed by uridine kinase: N7525_005332.
Cytidine => CMP. dUTP + Cytidine <=> dUDP + CMP (R02372). Catalysed by uridine kinase: N7525_005332.
CTP => CDP. CTP + H2O <=> CDP + Orthophosphate (R00569, EC 3.6.1.5). Catalysed by Golgi apyrase: N7525_007685.
5-Methylcytosine => Thymine. 5-Methylcytosine + H2O <=> Thymine + Ammonia (R01411, EC 3.5.4.1). Catalysed by cytosine/creatinine deaminase: N7525_010742.
Pseudouridine => Pseudouridine 5'-phosphate. ATP + Pseudouridine <=> ADP + Pseudouridine 5'-phosphate (R03315, EC 2.7.1.83). Catalysed by pseudouridylate synthase / pseudouridine kinase: N7525_005379.

Modules complete in this genome
Pyrimidine ribonucleotide biosynthesis, UMP => UDP/UTP,CDP/CTP (M00052)
Deoxyribonucleotide biosynthesis, ADP/GDP/CDP/UDP => dATP/dGTP/dCTP/dUTP (M00053)
Pyrimidine deoxyribonucleotide biosynthesis, UDP => dTTP (M00938)
